Proline degradation in Thiomicrorhabdus indica 13-15A

Genome GCF_004293625.1 (Gammaproteobacteria); 1 of 2 orthologous groups present.

- AdhE, Succinate-semialdehyde dehydrogenase (COG1012; EC 1.2.1.16): D9T12_RS06895 (WP_130537482.1, 458 aa), D9T12_RS10520 (WP_130538130.1, 457 aa)
Not found in this genome: PutA (COG0506)
